A KEGG organism pathway
Organism: Flavobacterium agricola (Prokaryotes > Bacteria > Bacteroidota > Flavobacterium)
Derived from the reference map by orthology, which does not show that the pathway is active here.
Only part of this genome's gene assignments is listed here.

Genes
rpoN (K5I29_12505): RNA polymerase sigma-54 factor [K03092]

The pathway described above: Flagellar assembly - Flavobacterium agricola
KEGG pathway fag02040
Class: Cellular Processes > Cell motility
